Organism: Roseburia faecis. Proteins placed by automatic annotation (unreviewed entries).

Member: phosphatidylglycerol--prolipoprotein diacylglyceryl transferase (EC 2.5.1.145). Genes: lgt (M72_13351, A0A0M6WVR1)
  L-cysteinyl-[prolipoprotein] + a 1,2-diacyl-sn-glycero-3-phospho-(1'-sn-glycerol) = an S-1,2-diacyl-sn-glyceryl-L-cysteinyl-[prolipoprotein] + sn-glycerol 1-phosphate + H(+) [RHEA:56712]

Pathway: lipoprotein biosynthesis (diacylglyceryl transfer) (protein modification) in Roseburia faecis.
